Heme O biosynthesis in Rugamonas rubra

Class: Porphyrin-containing compound metabolism. Proteins placed by automatic annotation (unreviewed entries).

Sub-pathway: heme O from protoheme
Step 1 of 1: heme o synthase (EC 2.5.1.141). Genes: ctaB (SAMN02982985_02665, A0A1I4MZ54)
  heme b + (2E,6E)-farnesyl diphosphate + H2O = Fe(II)-heme o + diphosphate [RHEA:28070]
